Phagosome - Amphiprion ocellaris (clown anemonefish)
KEGG pathway aoce04145
Organism: Amphiprion ocellaris (clown anemonefish) (Eukaryotes > Animals > Fishes > other Teleostei)
Projected from a reference pathway through KEGG orthologs, so not all of it need apply to this organism.
Class: Cellular Processes > Transport and catabolism

## Interactions and regulation (reference wiring, genes placed by orthology)
  Key: -> activation, -| inhibition, => induced expression, =| repressed expression, --- binding, -+- dissociation, ..> indirect effect, -/- lost interaction, ... state change.
  the complex of eea1 + rab5ab group (rab5ab, rab5aa, rab5b, rab5c, 111566728 [RAB5C]) --- pik3c3
  the complex of dync1h1 group (dync1h1, dync2h1, dync1i2a, dync1i1a, dync1li2, dync1li1, 111576809 [DYNC1I], 111582390 [DYNC1LI]) + rab7a/111566639 [RAB7A]/si:dkey-13a21.4 + rilp/111583025 [RILP] --- the complex of tuba5 group (tuba5, tuba8l3, tuba1c, 111562729 [TUBA], 111572891 [TUBA], 111572892 [TUBA], 111573660 [TUBA], 111579270 [TUBA], 111581946 [TUBA], 111582834 [TUBA], 111582835 [TUBA], 111582836 [TUBA], 111584421 [TUBA], 111584480 [TUBA], 111586647 [TUBA]) + tubb2b group (tubb2b, tubb5, tubb4bl, tubb6, tubb1, 111565388 [TUBB], 111568690 [TUBB], 111584068 [TUBB], 111585474 [TUBB])
  tuba5 group --- tubb2b group

## Genes
  pik3c3 (111580203): phosphatidylinositol 3-kinase catalytic subunit type 3 isoform X1 [K00914; EC 2.7.1.137]
  pikfyve (111587006): 1-phosphatidylinositol 3-phosphate 5-kinase isoform X1 [K00921; EC 2.7.1.150]
  pik3cb (111569702): phosphatidylinositol 4,5-bisphosphate 3-kinase catalytic subunit beta isoform [K00922; EC 2.7.1.153]
  pik3cd (111573373): phosphatidylinositol 4,5-bisphosphate 3-kinase catalytic subunit delta isoform [K00922; EC 2.7.1.153]
  111581473: phosphatidylinositol 4,5-bisphosphate 3-kinase catalytic subunit alpha isoform [K00922; EC 2.7.1.153]
  zgc:158659 (111586024): phosphatidylinositol 4,5-bisphosphate 3-kinase catalytic subunit alpha isoform [K00922; EC 2.7.1.153]
  111588464: phosphatidylinositol 4,5-bisphosphate 3-kinase catalytic subunit alpha isoform-like [K00922; EC 2.7.1.153]
  alpl (111568238): alkaline phosphatase, tissue-nonspecific isozyme [K01077; EC 3.1.3.1]
  111574891: alkaline phosphatase-like [K01077; EC 3.1.3.1]
  alpi.1 (111574895): alkaline phosphatase, intestinal, tandem duplicate 1 isoform X1 [K01077; EC 3.1.3.1]
  alp3 (111577115): alkaline phosphatase, tissue-nonspecific isozyme [K01077; EC 3.1.3.1]
  111569939: cathepsin B-like [K01363; EC 3.4.22.1]
  ctsba (111589113): cathepsin B [K01363; EC 3.4.22.1]
  cts12 (111569582): procathepsin L isoform X2 [K01365; EC 3.4.22.15]
  ctsla (111570713): cathepsin La [K01365; EC 3.4.22.15]
  ctsl.1 (111573324): cathepsin L.1 [K01365; EC 3.4.22.15]
  ctss2.1 (111571630): cathepsin S-like [K01368; EC 3.4.22.27]
  ctss1 (111569218): cathepsin S, ortholog 1 isoform X1 [K01371; EC 3.4.22.38]
  ctsk (111571631): cathepsin K [K01371; EC 3.4.22.38]
  ctsd (111570706): cathepsin D [K01379; EC 3.4.23.5]
  mmp9 (111583419): matrix metalloproteinase-9 [K01403; EC 3.4.24.35]
  dnm1a (111576853): dynamin-1 isoform X1 [K01528; EC 3.6.5.5]
  dnm3a (111577513): dynamin-3 isoform X1 [K01528; EC 3.6.5.5]
  111586503: dynamin-1-like isoform X1 [K01528; EC 3.6.5.5]
  dnm3b (111586966): dynamin-3-like [K01528; EC 3.6.5.5]
  atp6v1h (111579542): V-type H+-transporting ATPase subunit H [K02144]
  atp6v1ab (111583144): V-type proton ATPase catalytic subunit A [K02145; EC 7.1.2.2]
  111587180: V-type proton ATPase catalytic subunit A-like [K02145; EC 7.1.2.2]
  atp6v1b2b (111570641): V-type H+-transporting ATPase subunit B [K02147]
  atp6v1b2a (111586455): V-type H+-transporting ATPase subunit B [K02147]
  atp6v1c1b (111563759): V-type H+-transporting ATPase subunit C [K02148]
  atp6v1c1a (111569401): V-type H+-transporting ATPase subunit C [K02148]
  atp6v1c2 (111571118): V-type H+-transporting ATPase subunit C [K02148]
  atp6v1d (111564604): V-type H+-transporting ATPase subunit D [K02149]
  atp6v1e1a (111567814): V-type H+-transporting ATPase subunit E [K02150]
  atp6v1e1b (111581867): V-type H+-transporting ATPase subunit E [K02150]
  atp6v1f (111570867): V-type H+-transporting ATPase subunit F [K02151]
  atp6v1g1 (111586762): V-type H+-transporting ATPase subunit G [K02152]
  atp6v0e2 (111567270): V-type H+-transporting ATPase subunit e [K02153]
  atp6v0e1 (111588063): V-type H+-transporting ATPase subunit e [K02153]
  111565179: V-type H+-transporting ATPase subunit a [K02154]
  atp6v0a2a (111570725): V-type H+-transporting ATPase subunit a [K02154]
  tcirg1b (111572152): V-type H+-transporting ATPase subunit a [K02154]
  atp6v0a2b (111575830): V-type H+-transporting ATPase subunit a [K02154]
  111576404: V-type H+-transporting ATPase subunit a [K02154]
  atp6v0ca (111565352): V-type H+-transporting ATPase 16kDa proteolipid subunit [K02155]
  atp6v0cb (111588177): V-type H+-transporting ATPase 16kDa proteolipid subunit [K02155]
  pik3r3b (111566758): phosphoinositide-3-kinase, regulatory subunit 3b (gamma) isoform X1 [K02649]
  pik3r2 (111566849): phosphatidylinositol 3-kinase regulatory subunit beta [K02649]
  111569137: phosphatidylinositol 3-kinase regulatory subunit alpha-like isoform X1 [K02649]
  111573943: phosphatidylinositol 3-kinase regulatory subunit gamma-like [K02649]
  pik3r1 (111582380): phosphatidylinositol 3-kinase regulatory subunit alpha isoform X1 [K02649]
  111586970: phosphatidylinositol 3-kinase regulatory subunit alpha-like [K02649]
  111587052: phosphatidylinositol 3-kinase regulatory subunit gamma-like [K02649]
  atp6v0b (111586783): V-type H+-transporting ATPase 21kDa proteolipid subunit [K03661]
  atp6ap1b (111562418): V-type H+-transporting ATPase S1 subunit [K03662]
  atp6ap1a (111571584): V-type H+-transporting ATPase S1 subunit [K03662]
  c3 (111584065): complement C3 [K03990]
  rac1 (111575366): ras-related C3 botulinum toxin substrate 1 [K04392]
  111576185: ras-related C3 botulinum toxin substrate 1-like [K04392]
  dctn1 (111582149): dynactin subunit 1 isoform X1 [K04648]
  thbs2a (111562962): thrombospondin-2 isoform X1 [K04659]
  111568274: thrombospondin-2-like [K04659]
  comp (111576543): cartilage oligomeric matrix protein [K04659]
  thbs3a (111578011): thrombospondin-3a [K04659]
  thbs4a (111581619): thrombospondin-4a [K04659]
  thbs4b (111587831): thrombospondin-4-B [K04659]
  cftr (111570180): cystic fibrosis transmembrane conductance regulator [K05031; EC 5.6.1.6]
  tlr1 (111572155): toll-like receptor 1 [K05398]
  tap1 (111577918): antigen peptide transporter 1 [K05653; EC 7.4.2.14]
  tap2t (111567461): antigen peptide transporter 2 isoform X1 [K05654; EC 7.4.2.14]
  tap2a (111584583): antigen peptide transporter 2a [K05654; EC 7.4.2.14]
  111566270: actin, cytoplasmic 2-like [K05692]
  111579826: actin, cytoplasmic-like [K05692]
  actb2 (111585137): actin, cytoplasmic 2 [K05692]
  itgb1a (111563530): integrin beta-1a isoform X1 [K05719]
  111567785: integrin beta-1-like [K05719]
  syk (111579152): tyrosine-protein kinase SYK isoform X1 [K05855; EC 2.7.10.2]
  cd36 (111565680): platelet glycoprotein 4 [K06259]
  111581578: integrin alpha-X-like [K06461]
  itgb2 (111588445): integrin beta-2 isoform X1 [K06464]
  129347289: integrin beta 2 [K06464]
  itga2.2 (111567829): integrin alpha-2 [K06481]
  itga5 (111581516): integrin alpha-5 [K06484]
  111588666: integrin alpha-5-like [K06484]
  itgav (111568071): integrin alpha-V [K06487]
  itgb3b (111567286): integrin beta-3b [K06493]
  111584896: integrin beta-3-like [K06493]
  111574802: CD63 antigen-like [K06497]
  cd63 (111581965): CD63 antigen [K06497]
  lamp1b (111565697): lysosome-associated membrane glycoprotein 1b [K06528]
  lamp2 (111570096): lysosome-associated membrane glycoprotein 2 isoform X1 [K06528]
  lamp1a (111580290): lysosome-associated membrane glycoprotein 1a [K06528]
  pla2r1 (111564825): secretory phospholipase A2 receptor [K06560]
  mrc2 (111567370): C-type mannose receptor 2-like [K06560]
  111571322: macrophage mannose receptor 1-like [K06560]
  111571323: macrophage mannose receptor 1-like [K06560]
  111575635: macrophage mannose receptor 1-like [K06560]
  111575647: macrophage mannose receptor 1-like [K06560]
  mrc1a (111584873): macrophage mannose receptor 1 [K06560]
  111586473: macrophage mannose receptor 1-like [K06560]
  111586474: macrophage mannose receptor 1-like [K06560]
  111575940: integrin beta-5-like [K06588]
  111578188: integrin beta-5-like [K06588]
  itgb5 (111584773): integrin beta-5 [K06588]
  111562465: major histocompatibility complex class I-related gene protein-like isoform X1 [K06751]
  111563419: H-2 class II histocompatibility antigen, E-S beta chain [K06752]
  111563420: mamu class II histocompatibility antigen, DR alpha chain-like [K06752]
  111566843: H-2 class II histocompatibility antigen, A-K alpha chain-like [K06752]
  111577927: rano class II histocompatibility antigen, A beta chain-like isoform X1 [K06752]
  111585549: immunoglobulin gamma-1 heavy chain-like [K06856]
  111585983: immunoglobulin mu heavy chain-like isoform X1 [K06856]
  111586137: uncharacterized protein LOC111586137 [K06856]
  111586826: immunoglobulin heavy chain [K06856]
  111587120: LOW QUALITY PROTEIN: uncharacterized protein LOC111587120 [K06856]
  sec61g (111565917): protein transport protein Sec61 subunit gamma [K07342]
  111562729: tubulin alpha-1B chain [K07374]
  tuba5 (111572097): tubulin alpha-8 chain-like [K07374]
  tuba8l3 (111572890): tubulin alpha chain [K07374]
  111572891: tubulin alpha chain-like [K07374]
  111572892: tubulin alpha chain-like [K07374]
  111573660: tubulin alpha-1C chain-like [K07374]
  111579270: tubulin alpha-1C chain-like [K07374]
  111581946: tubulin alpha-1C chain-like [K07374]
  111582834: tubulin alpha chain-like [K07374]
  111582835: tubulin alpha-1A chain-like [K07374]
  111582836: tubulin alpha-1A chain-like [K07374]
  111584421: tubulin alpha-1A chain-like [K07374]
  111584480: tubulin alpha-1A chain-like [K07374]
  tuba1c (111586646): tubulin alpha-1B chain-like [K07374]
  111586647: tubulin alpha-1A chain [K07374]
  111565388: tubulin beta chain-like [K07375]
  tubb2b (111566510): tubulin beta-1 chain [K07375]
  111568690: tubulin beta chain-like isoform X1 [K07375]
  tubb5 (111569453): tubulin beta chain isoform X1 [K07375]
  tubb4bl (111573692): tubulin beta-4B chain-like [K07375]
  tubb6 (111576596): tubulin beta-5 chain isoform X1 [K07375]
  111584068: tubulin beta-4B chain-like [K07375]
  tubb1 (111585085): tubulin beta-6 chain-like [K07375]
  111585474: tubulin beta-4B chain [K07375]
  rac2 (111577589): ras-related C3 botulinum toxin substrate 2 [K07860]
  rab27a (111577786): ras-related protein Rab-27A [K07885]
  111580390: ras-related protein Rab-27B-like isoform X1 [K07886]
  111585486: ras-related protein Rab-27B-like [K07886]
  rab5ab (111566129): ras-related protein Rab-5A [K07887]
  rab5aa (111578364): ras-related protein Rab-5A [K07887]
  rab5b (111563727): ras-related protein Rab-5B-like [K07888]
  111566728: ras-related protein Rab-5C-like [K07889]
  rab5c (111584799): ras-related protein Rab-5C [K07889]
  111566639: ras-related protein rab7-like [K07897; EC 3.6.5.2]
  si:dkey-13a21.4 (111573968): ras-related protein rab7 [K07897; EC 3.6.5.2]
  rab7a (111588772): ras-related protein Rab-7a [K07897; EC 3.6.5.2]
  cyba (111577161): cytochrome b-245 light chain [K08009]
  ncf2 (111565313): neutrophil cytosol factor 2-like [K08010]
  ncf1 (111586256): neutrophil cytosol factor 1 [K08011]
  ncf4 (111588201): neutrophil cytosol factor 4 [K08012]
  canx (111581644): calnexin isoform X1 [K08054]
  calr (111563904): calreticulin [K08057]
  calr3a (111564044): calreticulin [K08057]
  calr3b (111575488): calreticulin [K08057]
  pik3r4 (111568270): phosphoinositide 3-kinase regulatory subunit 4 isoform X1 [K08333; EC 2.7.11.1]
  becn1 (111567294): beclin-1 [K08334]
  atg12 (111563132): ubiquitin-like protein ATG12 [K08336]
  atg12 (129349650): ubiquitin-like protein ATG12 [K08336]
  atg7 (111562910): ubiquitin-like modifier-activating enzyme ATG7 isoform X1 [K08337]
  atg5 (111569514): autophagy protein 5 [K08339]
  gabarapl2 (111568877): gamma-aminobutyric acid receptor-associated protein-like 2 [K08341]
  zgc:92606 (111568932): gamma-aminobutyric acid receptor-associated protein-like 1 [K08341]
  gabarapa (111577201): GABA(A) receptor-associated protein a [K08341]
  129348539: GABA(A) receptor-associated protein [K08341]
  atg4b (111565029): cysteine protease ATG4B isoform X1 [K08342; EC 3.4.22.-]
  111566401: cysteine protease ATG4D-like [K08342; EC 3.4.22.-]
  atg4da (111570159): cysteine protease atg4da [K08342; EC 3.4.22.-]
  atg4c (111575423): cysteine protease ATG4C [K08342; EC 3.4.22.-]
  atg3 (111568151): ubiquitin-like-conjugating enzyme ATG3 [K08343]
  stx7l (111587288): syntaxin-7 isoform X2 [K08488]
  stx18 (111583168): syntaxin-18 [K08492]
  snap23 (111569710): synaptosomal-associated protein 23 isoform X1 [K08508]
  vamp7 (111569852): vesicle-associated membrane protein 7 [K08515]
  111573541: vesicle-trafficking protein SEC22b-B isoform X1 [K08517]
  sec22ba (111583446): vesicle-trafficking protein SEC22b-like [K08517]
  sec22bb (111585572): vesicle-trafficking protein SEC22b-B-like [K08517]
  129348385: vesicle transport protein SEC22 [K08517]
  sec61b (111577877): protein transport protein Sec61 subunit beta [K09481]
  colec12 (111565093): collectin-12 isoform X1 [K10062]
  111584877: collectin-12-like [K10062]
  colec11 (111577952): collectin-11 [K10066]
  m6pr (111585493): cation-dependent mannose-6-phosphate receptor [K10089]
  tlr18 (111571645): toll-like receptor 18 [K10159]
  tlr2 (111586854): toll-like receptor 2 isoform X1 [K10159]
  111583634: toll-like receptor 1 [K10169]
  dync1h1 (111573336): cytoplasmic dynein 1 heavy chain 1 isoform X1 [K10413]
  dync2h1 (111572654): cytoplasmic dynein 2 heavy chain 1 [K10414]
  111576809: cytoplasmic dynein 1 intermediate chain 2-like isoform X1 [K10415]
  dync1i2a (111582172): cytoplasmic dynein 1 intermediate chain 2-like isoform X1 [K10415]
  dync1i1a (111583712): cytoplasmic dynein 1 intermediate chain 1 isoform X1 [K10415]
  dync1li2 (111565061): cytoplasmic dynein 1 light intermediate chain 2 isoform X1 [K10416]
  dync1li1 (111573772): cytoplasmic dynein 1 light intermediate chain 1-like [K10416]
  111582390: cytoplasmic dynein 1 light intermediate chain 2-like isoform X1 [K10416]
  dync2li1 (111564966): cytoplasmic dynein 2 light intermediate chain 1 [K10417]
  dynll2a (111570124): dynein light chain 2, cytoplasmic [K10418]
  dynll1 (111577259): dynein light chain 2, cytoplasmic-like [K10418]
  111577739: dynein light chain 2, cytoplasmic-like [K10418]
  dynlrb1 (111568920): dynein light chain roadblock-type 1 [K10419]
  111588142: dynein light chain roadblock-type 2-like [K10419]
  dynlt3 (111568109): dynein light chain Tctex-type 3 [K10420]
  111573352: dynein light chain Tctex-type 1-like [K10420]
  dynlt1b (111582083): dynein light chain Tctex-type 1 isoform X1 [K10420]
  dctn2 (111576950): dynactin subunit 2 isoform X1 [K10424]
  dctn3 (111569521): dynactin subunit 3 [K10425]
  dctn4 (111577690): dynactin subunit 4 isoform X1 [K10426]
  dctn5 (111581533): dynactin subunit 5 [K10427]
  111566015: dynactin subunit 6-like [K10428]
  dctn6 (111574887): dynactin subunit 6 [K10428]
  map1lc3c (111563087): microtubule-associated proteins 1A/1B light chain 3C isoform X1 [K10435]
  111568400: microtubule-associated proteins 1A/1B light chain 3B [K10435]
  map1lc3a (111568922): microtubule-associated proteins 1A/1B light chain 3A [K10435]
  map1lc3cl (111587054): microtubule-associated proteins 1A/1B light chain 3C [K10435]
  map1lc3b (118469251): microtubule-associated proteins 1A/1B light chain 3B [K10435]
  111565097: protein transport protein Sec61 subunit alpha-like 1 [K10956]
  sec61a1a (111587203): protein transport protein Sec61 subunit alpha-like 1 [K10956]
  111567889: aminopeptidase N-like [K11140; EC 3.4.11.2]
  111578062: aminopeptidase Ey-like isoform X1 [K11140; EC 3.4.11.2]
  111578069: aminopeptidase Ey-like [K11140; EC 3.4.11.2]
  111578088: aminopeptidase N-like isoform X1 [K11140; EC 3.4.11.2]
  111587407: aminopeptidase N-like [K11140; EC 3.4.11.2]
  111587408: aminopeptidase Ey-like [K11140; EC 3.4.11.2]
  hgs (111573684): hepatocyte growth factor-regulated tyrosine kinase substrate isoform X1 [K12182]
  eea1 (111568346): early endosome antigen 1 isoform X1 [K12478]
  nos1 (111572539): nitric oxide synthase, brain [K13240; EC 1.14.13.39]
  stx4 (111588305): syntaxin-4 [K13502]
  111571071: vesicle-associated membrane protein 2-like [K13504]
  vamp2 (111571965): vesicle-associated membrane protein 2 [K13504]
  111582604: vesicle-associated membrane protein 2-like [K13504]
  vamp3 (111587443): vesicle-associated membrane protein 3 [K13505]
  stx12 (111585386): syntaxin-12 [K13813]
  coro1a (111587840): coronin-1A-like [K13882]
  111583025: RILP-like protein 1 isoform X1 [K13883]
  rilp (111585644): RILP-like protein 1 isoform X1 [K13883]
  marco (111588530): macrophage receptor MARCO [K13884]
  scarb1 (111574427): scavenger receptor class B member 1 isoform X1 [K13885]
  lyz (111564430): lysozyme C [K13915; EC 3.2.1.17]
  actr1b (111586732): beta-centractin [K16575]
  actr10 (111583093): actin-related protein 10 [K16576]
  thbs1b (111569559): thrombospondin-1 [K16857]
  111588169: thrombospondin-1-like [K16857]
  atg16l1 (111564449): autophagy-related protein 16-1 isoform X1 [K17890]
  129349380: autophagy-related protein 16-1 [K17890]
  rubcn (111575600): run domain Beclin-1-interacting and cysteine-rich domain-containing protein isoform X1 [K19330]
  rabgef1 (111563004): rab5 GDP/GTP exchange factor-like isoform X1 [K20131]
  111576629: rab5 GDP/GTP exchange factor-like [K20131]
  rabgef1l (111582463): rab5 GDP/GTP exchange factor-like [K20131]
  osbpl2b (111568889): oxysterol-binding protein-related protein 2-like [K20174]
  osbpl1a (111569598): oxysterol-binding protein-related protein 1-like isoform X1 [K20174]
  osbpl2a (111572126): oxysterol-binding protein-related protein 2-like [K20174]
  111579926: oxysterol-binding protein-related protein 1-like [K20174]
  vps11 (111572712): vacuolar protein sorting-associated protein 11 homolog [K20179]
  vps16 (111584456): vacuolar protein sorting-associated protein 16 homolog [K20180]
  vps18 (111574739): vacuolar protein sorting-associated protein 18 homolog [K20181]
  vps33a (111580374): vacuolar protein sorting-associated protein 33A [K20182]
  vps39 (111573542): vam6/Vps39-like protein isoform X3 [K20183]
  vps41 (111570032): vacuolar protein sorting-associated protein 41 homolog isoform X2 [K20184]
  mon1a (111573976): vacuolar fusion protein MON1 homolog A [K20195]
  mon1bb (111585428): vacuolar fusion protein MON1 homolog B-like [K20195]
  atg16l2 (111563037): autophagy-related protein 16-2-like [K20868]
  111578582: autophagy-related protein 16-2-like [K20868]
  uvrag (111576263): UV radiation resistance-associated gene protein [K21249]
  cybb (111573332): cytochrome b-245 heavy chain [K21421; EC 1.-.-.-]
  hvcn1 (111586931): voltage-gated hydrogen channel 1 [K22644]
  111569894: dynamin-2-like isoform X1 [K23484; EC 3.6.5.5]
  dnm2a (111573687): dynamin-2 isoform X1 [K23484; EC 3.6.5.5]
  111562660: bactericidal permeability-increasing protein [K25374]
  bpifcl (111564459): bactericidal permeability-increasing protein [K25374]
  ccz1 (111575376): vacuolar fusion protein CCZ1 homolog [K27045]
  gapvd1 (111585198): GTPase-activating protein and VPS9 domain-containing protein 1 isoform X1 [K27566]
